Pentose and glucuronate interconversion in Georgenia muralis

Class: Carbohydrate metabolism. Proteins placed by automatic annotation (unreviewed entries).

Member: glucuronate isomerase (EC 5.3.1.12). Genes: EDD32_3359 (A0A3N4Z9L3), EDD32_0766 (A0A3N4ZKI9)
  D-glucuronate = D-fructuronate [RHEA:13049]
Member: mannonate dehydratase (EC 4.2.1.8). Genes: uxuA (EDD32_0651, A0A3N4YYI1)
  D-mannonate = 2-dehydro-3-deoxy-D-gluconate + H2O [RHEA:20097]
